Organism: Penicilliopsis zonata CBS 506.65. Proteins placed by automatic annotation (unreviewed entries).

Sub-pathway: phosphatidylglycerol from CDP-diacylglycerol
Step 1 of 2: CDP-diacylglycerol--glycerol-3-phosphate 1-phosphatidyltransferase (EC 2.7.8.5). Genes: ASPZODRAFT_1338154 (A0A1L9SNU5)
  a CDP-1,2-diacyl-sn-glycerol + sn-glycerol 3-phosphate = a 1,2-diacyl-sn-glycero-3-phospho-(1'-sn-glycero-3'-phosphate) + CMP + H(+) [RHEA:12593]

Pathway: phosphatidylglycerol biosynthesis (phospholipid metabolism) in Penicilliopsis zonata CBS 506.65.
